Pathway: Glycosylphosphatidylinositol (GPI)-anchor biosynthesis - Trachypithecus francoisi (Francois's langur)
KEGG pathway tfn00563
Organism: Trachypithecus francoisi (Francois's langur) (Eukaryotes > Animals > Mammals > Primates)
Derived from the reference map by orthology, which does not show that the pathway is active here.
Class: Metabolism > Glycan biosynthesis and metabolism

Cell surface proteins can be attached to the cell membrane via the glycolipid structure called glycosylphosphatidylinositol (GPI) anchor. Hundreds of GPI-anchored proteins have been identified in many eukaryotes ranging from protozoa and fungi to mammals. All protein-linked GPI anchors share a common core structure, characterized by the substructure Man (a1-4) GlcN (a1-6) myo-inositol-1P-lipid. Biosynthesis of GPI anchors proceeds in three stages: (i) preassembly of a GPI precursor in the ER membrane, (ii) attachment of the GPI to the C-terminus of a newly synthesized protein in the lumen of the ER, and (iii) lipid remodeling and/or carbohydrate side-chain modifications in the ER and the Golgi. Defects of GPI anchor biosynthesis gene result in a genetic disorder, paroxysmal nocturnal hemoglobinuria.

GPI-anchor biosynthesis, core oligosaccharide (module M00065, complete in this genome):
1) 1-Phosphatidyl-D-myo-inositol => (GlcNAc)1 (Ino-P)1. UDP-N-acetyl-D-glucosamine + 1-Phosphatidyl-D-myo-inositol <=> UDP + G00143 (R05916, EC 2.4.1.198). Catalysed by phosphatidylinositol N-acetylglucosaminyltransferase subunit A: PIGA (117077441); phosphatidylinositol N-acetylglucosaminyltransferase subunit H: PIGH (117069438); phosphatidylinositol N-acetylglucosaminyltransferase subunit C: PIGC (117076577); phosphatidylinositol N-acetylglucosaminyltransferase subunit Q: PIGQ (117097899); phosphatidylinositol N-acetylglucosaminyltransferase subunit P: 117068277, PIGP (117095766); dolichol phosphate-mannose biosynthesis regulatory protein: DPM2 (117072104); phosphatidylinositol N-acetylglucosaminyltransferase subunit Y: PIGY (117085667), 117090484.
2) (GlcNAc)1 (Ino-P)1 => (GlcN)1 (Ino-P)1. G00143 + H2O <=> G00144 + Acetate (R05917, EC 3.5.1.89). Catalysed by N-acetylglucosaminylphosphatidylinositol deacetylase: PIGL (117066420).
3) (GlcN)1 (Ino-P)1 => (GlcN)1 (Ino(acyl)-P)1. G00144 + Palmitoyl-CoA <=> G00145 + CoA (R05918, EC 2.3.-.-). Catalysed by glucosaminylphosphatidylinositol acyltransferase: PIGW (117067351).
4) (GlcN)1 (Ino(acyl)-P)1 => (GlcN)1 (Ino(acyl)-P)1 (Man)1. Dolichyl phosphate D-mannose + G00145 <=> Dolichyl phosphate + G00146 (R05919, EC 2.4.1.-). Catalysed by GPI mannosyltransferase 1 subunit M: PIGM (117074036); GPI mannosyltransferase 1 subunit X: PIGX (117078940).
5) (GlcN)1 (Ino(acyl)-P)1 (Man)1 <=> (GlcN)1 (Ino(acyl)-P)1 (Man)2. G00146 + Dolichyl phosphate D-mannose <=> G13128 + Dolichyl phosphate (R12350, EC 2.4.1.-). Catalysed by GPI mannosyltransferase 2: PIGV (117093052).
6) (GlcN)1 (Ino(acyl)-P)1 (Man)2 <=> (GlcN)1 (Ino(acyl)-P)1 (Man)2 (EtN)1 (P)1. G13128 + Phosphatidylethanolamine <=> G00148 + 1,2-Diacyl-sn-glycerol (R12351, EC 2.7.-.-). Catalysed by GPI ethanolamine phosphate transferase 1: PIGN (117099631).
7) (GlcN)1 (Ino(acyl)-P)1 (Man)2 (EtN)1 (P)1 => (GlcN)1 (Ino(acyl)-P)1 (Man)3 (EtN)1 (P)1. Dolichyl phosphate D-mannose + G00148 <=> Dolichyl phosphate + G00149 (R05922, EC 2.4.1.-). Catalysed by GPI mannosyltransferase 3: PIGB (117070615).
8) (GlcN)1 (Ino(acyl)-P)1 (Man)3 (EtN)1 (P)1 => (GlcN)1 (Ino(acyl)-P)1 (Man)3 (EtN)2 (P)2. Phosphatidylethanolamine + G00149 <=> 1,2-Diacyl-sn-glycerol + G13044 (R08107, EC 2.7.-.-). Catalysed by GPI ethanolamine phosphate transferase 2/3 subunit F: PIGF (117062358); GPI ethanolamine phosphate transferase 3 subunit O: PIGO (117099030).
9) (GlcN)1 (Ino(acyl)-P)1 (Man)3 (EtN)2 (P)2 => (GlcN)1 (Ino(acyl)-P)1 (Man)3 (EtN)3 (P)3. Phosphatidylethanolamine + G13044 <=> 1,2-Diacyl-sn-glycerol + G13152 (R12702, EC 2.7.-.-). Catalysed by GPI ethanolamine phosphate transferase 2/3 subunit F: PIGF; ethanolamine phosphate transferase 2 subunit G: PIGG (117084998).

GPI-anchor remodeling (module M00983, complete in this genome):
1) C22970 => C22971. C22970 + H2O <=> C22971 + Hexadecanoic acid (R13398, EC 3.-.-.-). Catalysed by GPI inositol-deacylase: PGAP1 (117094691).
2) C22971 => C22963. C22971 + H2O <=> C22963 + Ethanolamine phosphate (R13399, EC 3.1.-.-). Catalysed by ethanolamine phosphate phosphodiesterase: MPPE1 (117064165).
3) C22963 => C22964. C22963 + H2O <=> C22964 + Unsaturated fatty acid (R13394, EC 3.1.1.-). Catalysed by post-GPI attachment to proteins factor 3: PGAP3 (117067091).
4) C22964 => C22965. C22964 + Stearoyl-CoA <=> C22965 + CoA (R13396, EC 2.3.1.-). Catalysed by post-GPI attachment to proteins factor 2: PGAP2 (117080552).

Further reactions:
  (GlcN)1 (Ino-P)1 => 6-(alpha-D-glucosaminyl)-1D-myo-inositol. G00144 + H2O <=> 6-(alpha-D-glucosaminyl)-1D-myo-inositol + Phosphatidate (R06623, EC 3.1.4.50). Catalysed by glycosylphosphatidylinositol phospholipase D: GPLD1 (117086801).
  Dolichyl phosphate D-mannose + (GlcN)1 (Ino(acyl)-P)1 (Man)3 (EtN)1 (P)1 => (GlcN)1 (Ino(acyl)-P)1 (Man)4 (EtN)1 (P)1. Dolichyl phosphate D-mannose + G00149 <=> Dolichyl phosphate + G00140 (R07129, EC 2.4.1.-). Catalysed by GPI mannosyltransferase 4: PIGZ (117084448).
  (GlcN)1 (Ino(acyl)-P)1 (Man)4 (EtN)1 (P)1 + Phosphatidylethanolamine => (GlcN)1 (Ino(acyl)-P)1 (Man)4 (EtN)2 (P)2. Phosphatidylethanolamine + G00140 <=> 1,2-Diacyl-sn-glycerol + G00141 (R05923, EC 2.7.-.-). Catalysed by GPI ethanolamine phosphate transferase 2/3 subunit F: PIGF; GPI ethanolamine phosphate transferase 3 subunit O: PIGO.
  (GlcN)1 (Ino(acyl)-P)1 (Man)4 (EtN)2 (P)2 + Phosphatidylethanolamine => (GlcN)1 (Ino(acyl)-P)1 (Man)4 (EtN)3 (P)3. Phosphatidylethanolamine + G00141 <=> 1,2-Diacyl-sn-glycerol + G00151 (R05924, EC 2.7.-.-). Catalysed by GPI ethanolamine phosphate transferase 2/3 subunit F: PIGF; ethanolamine phosphate transferase 2 subunit G: PIGG.
  C22972 => Hexadecanoic acid + C22966. C22972 + H2O <=> C22966 + Hexadecanoic acid (R12687, EC 3.-.-.-). Catalysed by GPI inositol-deacylase: PGAP1.
  C22966 => C22967. C22966 + H2O <=> C22967 + Unsaturated fatty acid (R13395, EC 3.1.1.-). Catalysed by post-GPI attachment to proteins factor 3: PGAP3.
  (GlcN)1 (Man)3 (EtN)2 (P)2 (protein)1 (Ino-P)1 => (GalNAc)1 (GlcN)1 (Man)3 (EtN)2 (P)2 (protein)1 (Ino-P)1. UDP-N-acetyl-D-galactosamine + G13046 <=> UDP + G13350 (R13390). Catalysed by post-GPI attachment to proteins factor 4: PGAP4 (117098900).
  (GalNAc)1 (GlcN)1 (Man)3 (EtN)2 (P)2 (protein)1 (Ino-P)1 => (Gal)1 (GalNAc)1 (GlcN)1 (Man)3 (EtN)2 (P)2 (protein)1 (Ino-P)1. UDP-D-galactose + G13350 <=> UDP + G13351 (R13391, EC 2.4.1.62). Catalysed by ganglioside galactosyltransferase: B3GALT4 (117087042).

Other genes on the map:
  GPAA1 (117079301): GPI-anchor transamidase subunit GAA1 [K05289]
  PIGK (117092121): GPI-anchor transamidase subunit K [K05290]
  PIGS (117066435): GPI-anchor transamidase subunit S [K05291]
  PIGT (117068835): GPI-anchor transamidase subunit T [K05292]
  PIGU (117068676): GPI-anchor transamidase subunit U [K05293]

Modules complete in this genome:
  GPI-anchor biosynthesis, core oligosaccharide (M00065)
  GPI-anchor remodeling (M00983)
